Organism: Acinonyx jubatus. Proteins placed by automatic annotation (unreviewed entries).

Sub-pathway: protoheme from protoporphyrin-IX
Step 1 of 1: protoporphyrin ferrochelatase (EC 4.98.1.1). Genes: FECH (A0A6J2A8J2)
  heme b + 2 H(+) = protoporphyrin IX + Fe(2+) [RHEA:22584]

Pathway: protoheme biosynthesis (porphyrin-containing compound metabolism) in Acinonyx jubatus.
